RNA processing > pre-mRNA splicing > U12-type-intron-specific minor spliceosome > U11 small nuclear ribonucleoprotein particle (snRNP) > protein factor (U11-35K)
Setaria italica, MapMan bin assignment (PLAZA 5.0)

Identifier: 16.2.4.1.1
Parent bin: RNA processing > pre-mRNA splicing > U12-type-intron-specific minor spliceosome > U11 small nuclear ribonucleoprotein particle (snRNP)

Genes assigned to this bin (1):
- Seita.2G271500
